L-threonine degradation via oxydo-reductase pathway in Luteimonas terrae

Class: Amino-acid degradation. Proteins placed by automatic annotation (unreviewed entries).

Sub-pathway: glycine from L-threonine
Step 1 of 2: L-threonine 3-dehydrogenase (EC 1.1.1.103). Genes: tdh (E2F49_00295, A0A4V3AP31)
  L-threonine + NAD(+) = (2S)-2-amino-3-oxobutanoate + NADH + H(+) [RHEA:13161]
Step 2 of 2: glycine C-acetyltransferase (EC 2.3.1.29). Genes: kbl (E2F49_00285, A0A4R5UBG9)
  glycine + acetyl-CoA = (2S)-2-amino-3-oxobutanoate + CoA [RHEA:20736]
